Ubiquinone biosynthesis in Pseudodesulfovibrio profundus

Class: Cofactor biosynthesis. Proteins placed by automatic annotation (unreviewed entries).

Member: demethylmenaquinone methyltransferase (EC 2.1.1.163). Genes: ubiE (DPRO_2565, A0A2C8FAK7)
  a 2-demethylmenaquinol + S-adenosyl-L-methionine = a menaquinol + S-adenosyl-L-homocysteine + H(+) [RHEA:42640]
